Organism: Marchantia polymorpha
Source: MapMan bin assignment (PLAZA 5.0)

Genes assigned to this bin (1):
- Mapoly0007s0068

MapMan bin: Cell cycle organisation > cell cycle control > cyclin-dependent regulation > cyclin activities > cyclin (CYCT)
Identifier: 13.1.1.1.9
Parent bin: Cell cycle organisation > cell cycle control > cyclin-dependent regulation > cyclin activities
